A KEGG organism pathway
Organism: Leucobacter rhizosphaerae (Prokaryotes > Bacteria > Actinomycetota > Leucobacter)
Genes are placed on KEGG's reference pathway by orthology. The organism may not use every step.

[Reactions]
- Adipate semialdehyde => Adipate. Adipate semialdehyde + NADP+ + H2O <=> Adipate + NADPH + H+ (R05099, EC 1.2.1.4). Catalysed by NADP-dependent aldehyde dehydrogenase: MUN76_04920, MUN76_10700.
- 5-Carboxy-2-pentenoyl-CoA => (3S)-3-Hydroxyadipyl-CoA. 5-Carboxy-2-pentenoyl-CoA + H2O <=> (3S)-3-Hydroxyadipyl-CoA (R06942, EC 4.2.1.17). Catalysed by enoyl-CoA hydratase: MUN76_00760.
- 6-Aminohexanoate cyclic oligomer => [N-(6-Aminohexanoyl)]n. 6-Aminohexanoate cyclic oligomer + H2O <=> [N-(6-Aminohexanoyl)]n (R10978, EC 3.5.1.117). Catalysed by 6-aminohexanoate-oligomer endohydrolase: MUN76_07125.
- [N-(6-Aminohexanoyl)]n <=> N-(6-Aminohexanoyl)-6-aminohexanoate (R10979, EC 3.5.1.117). Catalysed by 6-aminohexanoate-oligomer endohydrolase: MUN76_07125.

Name of this pathway: Caprolactam degradation - Leucobacter rhizosphaerae
KEGG pathway lrp00930
Class: Metabolism > Xenobiotics biodegradation and metabolism
